# Lipid metabolism > lipid degradation > phospholipase activities > phospholipase D activities > phospholipase D (PLD-delta)

Organism: Chenopodium quinoa
Source: MapMan bin assignment (PLAZA 5.0)

Genes assigned to this bin (2):
- LOC110697985 (phospholipase D delta-like)
- LOC110703627 (phospholipase D delta-like)

Identifier: 5.7.2.4.3
Parent bin: Lipid metabolism > lipid degradation > phospholipase activities > phospholipase D activities
